Divinyl ether biosynthesis II (13-LOX)

Organism: Solanum tuberosum
Source: Plant Reactome R-STU-1119566; GO: ether biosynthetic process (GO:1901503)

Inferred computationally, by protein orthology, from the curated rice pathway; names of forms and residue numbers follow that pathway's proteins.

Parent pathway: Secondary metabolism

Steps:

Step 1: Lipoxygenase
Equation: LINA + O2 → 13-HPOD
Compartment: cytosol
Where:
  LINA = linoleic acid
  13-HPOD = 13(S)-HPODE